Disease: maxillary sinus squamous cell carcinoma
Species: Mus musculus
Database: Rat Genome Database disease ontology annotations
Description: A squamous cell carcinoma that is located in the maxillary sinus.
Identifier: DOID:7910
Synonyms: epidermoid carcinoma of the maxillofacial sinus
Parent terms: is a maxillary sinus cancer; is a squamous cell carcinoma
Evidence codes: ISO sequence orthology

Genes annotated directly (1):
- Cdkn1a (cyclin dependent kinase inhibitor 1A): ISO PMID:15040115
